# External stimuli response > pathogen > effector-triggered immunity (ETI) network > RIN4-RPM1 immune signalling > RIN4-regulatory factor (GCN4)

Organism: Setaria viridis
Source: MapMan bin assignment (PLAZA 5.0)

Genes assigned to this bin (2):
- LOC117836338 (ABC transporter F family member 4)
- LOC117846281 (ABC transporter F family member 4)

Identifier: 26.9.2.2.4
Parent bin: External stimuli response > pathogen > effector-triggered immunity (ETI) network > RIN4-RPM1 immune signalling
